Aminobenzoate degradation - Helicobacter ailurogastricus
KEGG pathway hail00627
Organism: Helicobacter ailurogastricus (Prokaryotes > Bacteria > Campylobacterota > Helicobacter)
The steps and any description are KEGG's general ones. This genome's genes are matched to them by orthology.
Class: Metabolism > Xenobiotics biodegradation and metabolism

Reactions
- Phenol => 4-Hydroxybenzoate. 4-Hydroxybenzoate <=> Phenol + CO2 (R01238, EC 4.1.1.61). Catalysed by flavin prenyltransferase: ubiX (ASB7_14220).
- Benzamide => Benzoate. Benzamide + H2O <=> Benzoate + Ammonia (R05590, EC 3.5.1.4). Catalysed by amidase: amiE (ASB7_11480).
